A KEGG organism pathway
Organism: Echinops telfairi (small Madagascar hedgehog) (Eukaryotes > Animals > Mammals > other Eutheria)
Derived from the reference map by orthology, which does not show that the pathway is active here.

Interactions and regulation (reference wiring, genes placed by orthology)
  TLR9 activates MYD88.
  TLR2/TLR4 activates MYD88.
  HGF activates MET.
  ITGAL/ITGB2 binds ICAM1.
  CD40LG binds CD40.

Genes
  TNF (101654642): tumor necrosis factor [K03156]
  CD40 (123522305): tumor necrosis factor receptor superfamily member 5 [K03160]
  CD40LG (101653603): CD40 ligand [K03161]
  101654788: complement receptor type 1-like [K04011]
  IL1B (101639333): interleukin-1 beta [K04519]
  LRP1 (101655513): prolow-density lipoprotein receptor-related protein 1 isoform X2 [K04550]
  THBS4 (101639732): thrombospondin-4 [K04659]
  THBS2 (101660448): thrombospondin-2 isoform X1 [K04659]
  COMP (101661187): cartilage oligomeric matrix protein [K04659]
  THBS3 (101662616): thrombospondin-3 isoform X1 [K04659]
  IFNG (101644328): interferon gamma [K04687]
  MYD88 (101644448): myeloid differentiation primary response protein MyD88 [K04729]
  MET (101651069): hepatocyte growth factor receptor [K05099; EC 2.7.10.1]
  IL6 (101644240): interleukin-6 [K05405]
  123522712: interleukin 6 [K05405]
  IL12A (101641618): interleukin-12 subunit alpha [K05406]
  CSF3 (101649734): granulocyte colony-stimulating factor [K05423]
  IL10 (101650414): interleukin-10 [K05443]
  HGF (101659919): hepatocyte growth factor isoform X1 [K05460]
  IL18 (105978242): interleukin-18 [K05482]
  ITGAL (101663621): integrin alpha-L [K05718]
  SDC1 (101638944): syndecan-1 [K06257]
  CD36 (101659291): platelet glycoprotein 4 [K06259]
  ITGB2 (101642606): integrin beta-2 [K06464]
  PECAM1 (101659938): platelet endothelial cell adhesion molecule isoform X1 [K06471]
  ICAM1 (101651441): intercellular adhesion molecule 1 [K06490]
  SELE (101647112): E-selectin [K06494]
  SELP (101648367): P-selectin [K06496]
  CD81 (101638213): CD81 antigen [K06508]
  VCAM1 (101651428): vascular cell adhesion protein 1 [K06527]
  KLRB1 (101655108): killer cell lectin-like receptor subfamily B member 1 [K06543]
  ACKR1 (101661884): atypical chemokine receptor 1 [K06574]
  GYPA (123522349): glycophorin-A [K06575]
  GYPC (101643601): glycophorin-C [K06576]
  101640032: NKG2-D type II integral membrane protein [K06728]
  CXCL8 (101664548): interleukin-8 [K10030]
  TLR2 (101643417): toll-like receptor 2 isoform X1 [K10159]
  TLR4 (101660600): toll-like receptor 4 [K10160]
  TLR9 (115872044): toll-like receptor 9 [K10161]
  TGFB1 (101650988): transforming growth factor beta-1 proprotein [K13375]
  TGFB2 (101639819): transforming growth factor beta-2 proprotein isoform X2 [K13376]
  TGFB3 (101642513): transforming growth factor beta-3 proprotein [K13377]
  101646684: hemoglobin subunit alpha [K13822]
  101646993: hemoglobin subunit alpha isoform X1 [K13822]
  101638357: hemoglobin subunit beta [K13823]
  101641002: C-C motif chemokine 2 [K14624]
  101662141: C-C motif chemokine 2 [K14624]
  SDC2 (101649232): syndecan-2 [K16336]
  THBS1 (101656527): thrombospondin-1 isoform X2 [K16857]
  101653440: killer cell lectin-like receptor subfamily A [K23459]

Name of this pathway: Malaria - Echinops telfairi (small Madagascar hedgehog)
KEGG pathway etf05144
Class: Human Diseases > Infectious disease: parasitic
